Organism: Musa acuminata
Source: MapMan bin assignment (PLAZA 5.0)

Genes assigned to this bin (1):
- Ma01_g00730

MapMan bin: Photosynthesis > photophosphorylation > chlororespiration > NADH dehydrogenase-like (NDH) complex > subcomplex B > component PnsB1/NDF1
Identifier: 1.1.8.1.3.1
Parent bin: Photosynthesis > photophosphorylation > chlororespiration > NADH dehydrogenase-like (NDH) complex > subcomplex B
